A KEGG organism pathway
Organism: Pantoea ananatis PA13 (Prokaryotes > Bacteria > Enterobacteria > Pantoea)
Derived from the reference map by orthology, which does not show that the pathway is active here.

Reaction sequence 1:
(1) Acetyl-CoA + Oxaloacetate <=> Citrate. Citrate + CoA <=> Acetyl-CoA + H2O + Oxaloacetate (R00351, EC 2.3.3.1). Catalysed by citrate synthase: PAGR_g2989.
(2) Citrate <=> cis-Aconitate. Citrate <=> cis-Aconitate + H2O (R01325, EC 4.2.1.3). Catalysed by aconitate hydratase 2 / 2-methylisocitrate dehydratase: PAGR_g3450; aconitate hydratase A / 2-methylisocitrate dehydratase: PAGR_g2042.
(3) cis-Aconitate <=> Isocitrate. Isocitrate <=> cis-Aconitate + H2O (R01900, EC 4.2.1.3). Catalysed by aconitate hydratase 2 / 2-methylisocitrate dehydratase: PAGR_g3450; aconitate hydratase A / 2-methylisocitrate dehydratase: PAGR_g2042.
(4) Isocitrate => Glyoxylate. Isocitrate <=> Succinate + Glyoxylate (R00479, EC 4.1.3.1). Catalysed by isocitrate/methylisocitrate lyase: PAGR_g4041.
(5) Acetyl-CoA + Glyoxylate <=> (S)-Malate. (S)-Malate + CoA <=> Acetyl-CoA + H2O + Glyoxylate (R00472, EC 2.3.3.9). Catalysed by malate synthase: PAGR_g4042.
(6) (S)-Malate <=> Oxaloacetate. (S)-Malate + NAD+ <=> Oxaloacetate + NADH + H+ (R00342, EC 1.1.1.37). Catalysed by malate dehydrogenase: PAGR_g0485.

Further reactions:
  2-Phosphoglycolate => Glycolate. 2-Phosphoglycolate + H2O <=> Glycolate + Orthophosphate (R01334, EC 3.1.3.18). Catalysed by phosphoglycolate phosphatase: PAGR_g0371.
  Hydrogen peroxide => Oxygen. 2 Hydrogen peroxide <=> Oxygen + 2 H2O (R00009, EC 1.11.1.6). Catalysed by catalase: PAGR_g2236, PAGR_g2356.
  Glycine => L-Serine. 5,10-Methylenetetrahydrofolate + Glycine + H2O <=> Tetrahydrofolate + L-Serine (R00945, EC 2.1.2.1). Catalysed by glycine hydroxymethyltransferase: PAGR_g1149.
  Hydroxypyruvate => D-Glycerate. D-Glycerate + NAD+ <=> Hydroxypyruvate + NADH + H+ (R01388, EC 1.1.1.29, 1.1.1.81). Catalysed by glycerate dehydrogenase: PAGR_p220; glyoxylate/hydroxypyruvate/2-ketogluconate reductase: PAGR_g0013; glyoxylate/hydroxypyruvate reductase: PAGR_g1622, PAGR_g2589.
  Hydroxypyruvate => D-Glycerate. D-Glycerate + NADP+ <=> Hydroxypyruvate + NADPH + H+ (R01392, EC 1.1.1.79, 1.1.1.81). Catalysed by glyoxylate/hydroxypyruvate/2-ketogluconate reductase: PAGR_g0013; glyoxylate/hydroxypyruvate reductase: PAGR_g1622, PAGR_g2589.
  Glycine => Ammonia. Glycine + Tetrahydrofolate + NAD+ <=> 5,10-Methylenetetrahydrofolate + Ammonia + CO2 + NADH + H+ (R01221, EC 1.4.1.27). Catalysed by glycine cleavage system P protein (glycine dehydrogenase): PAGR_g0895; dihydrolipoyl dehydrogenase: PAGR_g3453; glycine cleavage system T protein (aminomethyltransferase): PAGR_g0893; glycine cleavage system H protein: PAGR_g0894.
  Oxalate => Formate. Oxalate <=> Formate + CO2 (R00522, EC 4.1.1.2). Catalysed by oxalate decarboxylase: PAGR_g2580.
  Glycolaldehyde <=> Glycolate. Glycolaldehyde + NAD+ + H2O <=> Glycolate + NADH + H+ (R01333, EC 1.2.1.21). Catalysed by lactaldehyde dehydrogenase / glycolaldehyde dehydrogenase: PAGR_g1587.
  Glycolate <=> Glyoxylate. Glycolate + NADP+ <=> Glyoxylate + NADPH + H+ (R00465, EC 1.1.1.79). Catalysed by glyoxylate/hydroxypyruvate/2-ketogluconate reductase: PAGR_g0013; glyoxylate/hydroxypyruvate reductase: PAGR_g1622, PAGR_g2589.
  Glycolate <=> Glyoxylate. Glycolate + NAD+ <=> Glyoxylate + NADH + H+ (R00717, EC 1.1.1.29). Catalysed by glycerate dehydrogenase: PAGR_p220.
  L-Glutamate => L-Glutamine. ATP + L-Glutamate + Ammonia <=> ADP + Orthophosphate + L-Glutamine (R00253, EC 6.3.1.2). Catalysed by glutamine synthetase: PAGR_g0100.
  D-Glycerate <=> 2-Hydroxy-3-oxopropanoate. D-Glycerate + NAD+ <=> 2-Hydroxy-3-oxopropanoate + NADH + H+ (R01745, EC 1.1.1.60). Catalysed by 2-hydroxy-3-oxopropionate reductase: PAGR_g0953.
  D-Glycerate <=> 2-Hydroxy-3-oxopropanoate. D-Glycerate + NADP+ <=> 2-Hydroxy-3-oxopropanoate + NADPH + H+ (R01747, EC 1.1.1.60). Catalysed by 2-hydroxy-3-oxopropionate reductase: PAGR_g0953.
  D-Glycerate => 2-Phospho-D-glycerate. D-Glycerate + ATP <=> 2-Phospho-D-glycerate + ADP (R08572, EC 2.7.1.165). Catalysed by glycerate 2-kinase: PAGR_g0954.
  Acetate => Acetyl-CoA. ATP + Acetate + CoA <=> AMP + Diphosphate + Acetyl-CoA (R00235, EC 6.2.1.1). Catalysed by acetyl-CoA synthetase: PAGR_g3983.
  4-Hydroxy-2-oxoglutarate <=> Pyruvate + Glyoxylate (R00470, EC 4.1.3.42). Catalysed by 2-dehydro-3-deoxyphosphogluconate aldolase / (4S)-4-hydroxy-2-oxoglutarate aldolase: PAGR_g1905.
  N-Formylderivatives => Formate. N-Formyl-L-glutamate + H2O <=> Formate + L-Glutamate (R00525, EC 3.5.1.68). Catalysed by N-formylglutamate deformylase: PAGR_g2888.
  N-Formylderivatives => Formate. 10-Formyltetrahydrofolate + H2O <=> Formate + Tetrahydrofolate (R00944, EC 3.5.1.10). Catalysed by formyltetrahydrofolate deformylase: PAGR_g1995.
  meso-Tartaric acid <=> 2-Hydroxy-3-oxosuccinate. meso-Tartaric acid + NAD+ <=> 2-Hydroxy-3-oxosuccinate + NADH + H+ (R02545, EC 1.1.1.93). Catalysed by tartrate dehydrogenase/decarboxylase / D-malate dehydrogenase: PAGR_g3951.
  (R,R)-Tartaric acid <=> 2-Hydroxy-3-oxosuccinate. (R,R)-Tartaric acid + NAD+ <=> 2-Hydroxy-3-oxosuccinate + NADH + H+ (R06180, EC 1.1.1.93). Catalysed by tartrate dehydrogenase/decarboxylase / D-malate dehydrogenase: PAGR_g3951.

Compounds on the reference map, across all species:
Oxygen; CO2; Ammonia; Pyruvate; Acetyl-CoA; L-Glutamate; 2-Oxoglutarate; Hydrogen peroxide; Acetate; Oxaloacetate; Glycine; Succinate; Glyoxylate; L-Aspartate; Formate; L-Glutamine; L-Serine; Succinyl-CoA; Propanoyl-CoA; Glycerone phosphate; Butanoyl-CoA; (S)-Malate; Citrate; Glycolate; Hydroxypyruvate; 3-Phospho-D-glycerate; Oxalate; D-Glycerate; Glycolaldehyde; Isocitrate; Oxalyl-CoA; Acetoacetyl-CoA; cis-Aconitate; meso-Tartaric acid; 2-Phospho-D-glycerate; (S)-Methylmalonyl-CoA; Formyl-CoA; Crotonoyl-CoA; Pentanoyl-CoA; (R,R)-Tartaric acid; Dihydroxyfumarate; 2-Phosphoglycolate; 4-Hydroxy-2-oxoglutarate; 2-Hydroxy-3-oxopropanoate; D-Ribulose 1,5-bisphosphate; (R)-Methylmalonyl-CoA; Ethylene glycol; Mesaconate; 3-Ethylmalate; 3-Oxalomalate; 3-Propylmalate; Formyl phosphate; 2-Hydroxy-3-oxoadipate; 2-Hydroxy-3-oxosuccinate; trans-2,3-Epoxysuccinate; (R)-3-Hydroxybutanoyl-CoA; L-threo-3-Methylaspartate; L-Malyl-CoA; Iminoaspartate; L-erythro-3-Methylmalyl-CoA; 2-Methylfumaryl-CoA; N-Formylderivatives; (2S)-Ethylmalonyl-CoA; (2S)-Methylsuccinyl-CoA; D-erythro-3-Hydroxyaspartate; (2R)-Ethylmalonyl-CoA; D-Ribulose 1-phosphate

Name of this pathway: Glyoxylate and dicarboxylate metabolism - Pantoea ananatis PA13
KEGG pathway paq00630
Class: Metabolism > Carbohydrate metabolism

Modules complete in this genome:
  Glyoxylate cycle (M00012)
  Glycine cleavage system (M00621)

Related pathways:
  Glycolysis / Gluconeogenesis; Citrate cycle (TCA cycle); Pentose phosphate pathway; Ascorbate and aldarate metabolism; Fatty acid degradation; Purine metabolism; Alanine, aspartate and glutamate metabolism; Glycine, serine and threonine metabolism; Cysteine and methionine metabolism; Pyruvate metabolism; Carbon fixation by Calvin cycle; Vitamin B6 metabolism; Nitrogen metabolism
